A KEGG organism pathway
Organism: Shewanella halifaxensis (Prokaryotes > Bacteria > other Gammaproteobacteria > Shewanella)
Genes are placed on KEGG's reference pathway by orthology. The organism may not use every step.

## Reaction sequence 1
1) Hydroxyproline <=> cis-4-Hydroxy-D-proline (R03296, EC 5.1.1.8). Catalysed by 4-hydroxyproline epimerase: Shal_2556.
2) cis-4-Hydroxy-D-proline => 1-Pyrroline-4-hydroxy-2-carboxylate. cis-4-Hydroxy-D-proline + Acceptor <=> 1-Pyrroline-4-hydroxy-2-carboxylate + Reduced acceptor (R11428, EC 1.5.99.-). Catalysed by D-hydroxyproline dehydrogenase: Shal_2553.
3) 1-Pyrroline-4-hydroxy-2-carboxylate => 2,5-Dioxopentanoate. 1-Pyrroline-4-hydroxy-2-carboxylate + H2O <=> 2,5-Dioxopentanoate + Ammonia (R02280, EC 3.5.4.22). Catalysed by 1-pyrroline-4-hydroxy-2-carboxylate deaminase: Shal_2555.
4) 2,5-Dioxopentanoate => 2-Oxoglutarate. 2,5-Dioxopentanoate + NADP+ + H2O <=> 2-Oxoglutarate + NADPH + H+ (R00264, EC 1.2.1.26). Catalysed by 2,5-dioxopentanoate dehydrogenase: Shal_2557.

## Further reactions
- L-Arginine <=> D-Arginine (R00567, EC 5.1.1.10). Catalysed by amino-acid racemase: Shal_0991; amino-acid racemase: Shal_2833.
- L-Alanine <=> D-Alanine (R00401, EC 5.1.1.1). Catalysed by alanine racemase: Shal_3669.
- D-Alanine => D-Alanyl-D-alanine. ATP + 2 D-Alanine <=> ADP + Orthophosphate + D-Alanyl-D-alanine (R01150, EC 6.3.2.4). Catalysed by D-alanine-D-alanine ligase: Shal_1854.
- L-Glutamine <=> D-Glutamine (R00579, EC 5.1.1.10). Catalysed by amino-acid racemase: Shal_0991; amino-acid racemase: Shal_2833.
- D-Glutamine => D-Glutamate. D-Glutamine + H2O <=> D-Glutamate + Ammonia (R01579, EC 3.5.1.2). Catalysed by glutaminase: Shal_2709, Shal_1157.
- D-Glutamate => UDP-N-acetylmuramoyl-L-alanyl-D-glutamate. ATP + UDP-N-acetylmuramoyl-L-alanine + D-Glutamate <=> ADP + Orthophosphate + UDP-N-acetylmuramoyl-L-alanyl-D-glutamate (R02783, EC 6.3.2.9). Catalysed by UDP-N-acetylmuramoylalanine--D-glutamate ligase: Shal_0453.
- L-Glutamate <=> D-Glutamate (R00260, EC 5.1.1.3). Catalysed by glutamate racemase: Shal_4153.
- L-Serine <=> D-Serine (R00589, EC 5.1.1.10). Catalysed by amino-acid racemase: Shal_0991; amino-acid racemase: Shal_2833.
- D-Serine <=> Pyruvate. D-Serine <=> Pyruvate + Ammonia (R00221, EC 4.3.1.18). Catalysed by D-serine dehydratase: Shal_3561.
- L-Ornithine <=> D-Ornithine (R00672, EC 5.1.1.10). Catalysed by amino-acid racemase: Shal_0991; amino-acid racemase: Shal_2833.
- D-Phenylalanine => Phenylpyruvate. D-Phenylalanine + H2O + Quinone <=> Phenylpyruvate + Ammonia + Hydroquinone (R01374, EC 1.4.5.1). Catalysed by D-amino-acid dehydrogenase: Shal_0867.
- L-Cysteine <=> D-Cysteine (R00903, EC 5.1.1.10). Catalysed by amino-acid racemase: Shal_0991; amino-acid racemase: Shal_2833.
- L-Proline <=> D-Proline (R01255, EC 5.1.1.4). Catalysed by proline racemase: Shal_2554.
- LL-2,6-Diaminoheptanedioate <=> meso-2,6-Diaminoheptanedioate (R02735, EC 5.1.1.7). Catalysed by diaminopimelate epimerase: Shal_3912.
- meso-2,6-Diaminoheptanedioate => L-Lysine. meso-2,6-Diaminoheptanedioate <=> L-Lysine + CO2 (R00451, EC 4.1.1.20). Catalysed by diaminopimelate decarboxylase: Shal_3913.
- L-Lysine <=> D-Lysine (R00460, EC 5.1.1.10). Catalysed by amino-acid racemase: Shal_0991; amino-acid racemase: Shal_2833.

This pathway is D-Amino acid metabolism - Shewanella halifaxensis.
KEGG pathway shl00470
Class: Metabolism > Metabolism of other amino acids

## Modules complete in this genome
- Hydroxyproline degradation, trans-4-hydroxy-L-proline => 2-oxoglutarate (M00948)
